GMP biosynthesis via salvage pathway in Escherichia coli O83:H1 str. NRG 857C

Class: Purine metabolism. Proteins placed by automatic annotation (unreviewed entries).

Sub-pathway: GMP from guanine
Step 1 of 1: hypoxanthine phosphoribosyltransferase (EC 2.4.2.8); xanthine phosphoribosyltransferase (EC 2.4.2.22). Genes: gpt (NRG857_01295, A0A0H3EDV1)
  IMP + diphosphate = hypoxanthine + 5-phospho-alpha-D-ribose 1-diphosphate [RHEA:17973]
  GMP + diphosphate = guanine + 5-phospho-alpha-D-ribose 1-diphosphate [RHEA:25424]
  XMP + diphosphate = xanthine + 5-phospho-alpha-D-ribose 1-diphosphate [RHEA:10800]

Not placed at a step:
Member: inosine kinase (EC 2.7.1.73). Genes: gsk (NRG857_02260, A0A0H3EG02)
  inosine + ATP = IMP + ADP + H(+) [RHEA:21140]
  guanosine + ATP = GMP + ADP + H(+) [RHEA:27710]
